# Vesicle trafficking > Golgi-ER retrograde trafficking > protein cargo receptor activities

Organism: Setaria viridis
Source: MapMan bin assignment (PLAZA 5.0)

Vesicle trafficking > Golgi-ER retrograde trafficking > protein cargo receptor activities > cargo receptor (ERV-A) (5):
- LOC117839425 (uncharacterized LOC117839425)
- LOC117839691 (uncharacterized LOC117839691)
- LOC117846258 (uncharacterized LOC117846258)
- LOC117848594 (uncharacterized LOC117848594)
- LOC117863574 (uncharacterized LOC117863574)

Vesicle trafficking > Golgi-ER retrograde trafficking > protein cargo receptor activities > cargo receptor (ERV-B) (2):
- LOC117839691 (uncharacterized LOC117839691)
- LOC117846258 (uncharacterized LOC117846258)

Vesicle trafficking > Golgi-ER retrograde trafficking > protein cargo receptor activities > cargo receptor (PDI-C) (1):
LOC117845019

Vesicle trafficking > Golgi-ER retrograde trafficking > protein cargo receptor activities > K/HDEL-signature cargo receptor (ERD2) (3):
LOC117834074 LOC117850789 LOC117862680

Vesicle trafficking > Golgi-ER retrograde trafficking > protein cargo receptor activities > membrane protein cargo receptor (RER1) (2):
LOC117857735 LOC117853756

Identifier: 22.2.2
Parent bin: Vesicle trafficking > Golgi-ER retrograde trafficking
Child terms with annotated genes: Vesicle trafficking > Golgi-ER retrograde trafficking > protein cargo receptor activities > cargo receptor (ERV-A) (5); Vesicle trafficking > Golgi-ER retrograde trafficking > protein cargo receptor activities > cargo receptor (ERV-B) (2); Vesicle trafficking > Golgi-ER retrograde trafficking > protein cargo receptor activities > cargo receptor (PDI-C) (1); Vesicle trafficking > Golgi-ER retrograde trafficking > protein cargo receptor activities > K/HDEL-signature cargo receptor (ERD2) (3); Vesicle trafficking > Golgi-ER retrograde trafficking > protein cargo receptor activities > membrane protein cargo receptor (RER1) (2)
